# Cc00_g21780 targets

Organism: Coffea canephora
Source: PlantRegMap
Method: promoter scan with the factor's binding motif, no further support

Genes with the motif in their promoter (334):
Cc00_g00430, Cc00_g01280, Cc00_g01340, Cc00_g01710, Cc00_g03470, Cc00_g03940, Cc00_g04300, Cc00_g04850, Cc00_g05060, Cc00_g07620, Cc00_g08830, Cc00_g09820, Cc00_g10110, Cc00_g12370, Cc00_g12410, Cc00_g12730, Cc00_g14730, Cc00_g15070, Cc00_g15510, Cc00_g16950, Cc00_g17140, Cc00_g17350, Cc00_g17540, Cc00_g17600, Cc00_g17940,
Cc00_g18630, Cc00_g20110, Cc00_g20300, Cc00_g20720, Cc00_g20730, Cc00_g20760, Cc00_g20800, Cc00_g21320, Cc00_g23060, Cc00_g23300, Cc00_g24490, Cc00_g26750, Cc00_g27590, Cc00_g27790, Cc00_g28530, Cc00_g30810, Cc00_g30990, Cc00_g31040, Cc00_g31490, Cc00_g32680, Cc00_g33260, Cc00_g34730, Cc00_g34740, Cc00_g35050, Cc00_g35480,
Cc00_g35890, Cc01_g00600, Cc01_g01900, Cc01_g03270, Cc01_g03890, Cc01_g04190, Cc01_g05330, Cc01_g05480, Cc01_g05540, Cc01_g05560, Cc01_g06550, Cc01_g06940, Cc01_g07420, Cc01_g07640, Cc01_g07660, Cc01_g08370, Cc01_g08540, Cc01_g13210, Cc01_g13440, Cc01_g13830, Cc01_g14770, Cc01_g15310, Cc01_g16080, Cc01_g16120, Cc01_g16310,
Cc01_g17420, Cc01_g18130, Cc01_g20390, Cc01_g20880, Cc01_g21630, Cc01_g21980, Cc02_g00350, Cc02_g00840, Cc02_g00990, Cc02_g01810, Cc02_g01980, Cc02_g02350, Cc02_g02850, Cc02_g04250, Cc02_g06050, Cc02_g06260, Cc02_g07520, Cc02_g07930, Cc02_g07980, Cc02_g08430, Cc02_g09590, Cc02_g10610, Cc02_g11570, Cc02_g12120, Cc02_g12870,
Cc02_g13120, Cc02_g13480, Cc02_g13860, Cc02_g14070, Cc02_g15350, Cc02_g15870, Cc02_g16280, Cc02_g18790, Cc02_g18950, Cc02_g20670, Cc02_g20930, Cc02_g21420, Cc02_g21510, Cc02_g23440, Cc02_g25270, Cc02_g25640, Cc02_g26030, Cc02_g26940, Cc02_g26950, Cc02_g29030, Cc02_g30340, Cc02_g31300, Cc02_g32790, Cc02_g32800, Cc02_g33860,
Cc02_g34660, Cc02_g35020, Cc02_g35610, Cc02_g38160, Cc03_g02080, Cc03_g02240, Cc03_g02890, Cc03_g03200, Cc03_g03390, Cc03_g06150, Cc03_g07260, Cc03_g07870, Cc03_g07880, Cc03_g09190, Cc03_g09320, Cc03_g09770, Cc03_g09820, Cc03_g10340, Cc03_g13960, Cc03_g14280, Cc03_g14730, Cc03_g14950, Cc04_g00180, Cc04_g02740, Cc04_g03240,
Cc04_g03430, Cc04_g03850, Cc04_g04240, Cc04_g04530, Cc04_g04690, Cc04_g04880, Cc04_g05430, Cc04_g06740, Cc04_g07930, Cc04_g08030, Cc04_g08050, Cc04_g08270, Cc04_g08950, Cc04_g09200, Cc04_g10610, Cc04_g11510, Cc04_g11810, Cc04_g14560, Cc04_g16380, Cc05_g00340, Cc05_g01000, Cc05_g01430, Cc05_g01490, Cc05_g02100, Cc05_g03140,
Cc05_g06570, Cc05_g06980, Cc05_g08270, Cc05_g08320, Cc05_g08570, Cc05_g08830, Cc05_g08860, Cc05_g10440, Cc05_g10650, Cc05_g11440, Cc05_g11700, Cc05_g12740, Cc05_g14100, Cc05_g15230, Cc05_g15810, Cc06_g00860, Cc06_g00970, Cc06_g01370, Cc06_g02100, Cc06_g02510, Cc06_g02700, Cc06_g03160, Cc06_g04980, Cc06_g06130, Cc06_g06300,
Cc06_g07060, Cc06_g07340, Cc06_g08130, Cc06_g08590, Cc06_g08780, Cc06_g09200, Cc06_g09720, Cc06_g09960, Cc06_g11100, Cc06_g12660, Cc06_g13410, Cc06_g14560, Cc06_g16430, Cc06_g17750, Cc06_g21250, Cc06_g21260, Cc06_g22220, Cc06_g22570, Cc07_g01190, Cc07_g01360, Cc07_g02770, Cc07_g02820, Cc07_g03260, Cc07_g03810, Cc07_g04250,
Cc07_g04300, Cc07_g04590, Cc07_g05330, Cc07_g05800, Cc07_g05860, Cc07_g06450, Cc07_g06680, Cc07_g07150, Cc07_g07310, Cc07_g08930, Cc07_g08950, Cc07_g09920, Cc07_g10200, Cc07_g10580, Cc07_g11160, Cc07_g11630, Cc07_g11800, Cc07_g12610, Cc07_g12740, Cc07_g13360, Cc07_g13580, Cc07_g14030, Cc07_g14100, Cc07_g14480, Cc07_g14600,
Cc07_g15230, Cc07_g15380, Cc07_g16480, Cc07_g16950, Cc07_g18310, Cc07_g18860, Cc07_g19280, Cc07_g20680, Cc07_g20700, Cc07_g20810, Cc08_g03190, Cc08_g04510, Cc08_g04840, Cc08_g04910, Cc08_g06210, Cc08_g07280, Cc08_g07540, Cc08_g08570, Cc08_g08580, Cc08_g08910, Cc08_g09470, Cc08_g09600, Cc08_g09960, Cc08_g10990, Cc08_g11980,
Cc08_g12680, Cc08_g14650, Cc08_g14800, Cc08_g16530, Cc08_g16540, Cc08_g16650, Cc08_g17180, Cc09_g00010, Cc09_g00700, Cc09_g00750, Cc09_g01050, Cc09_g01310, Cc09_g02840, Cc09_g03640, Cc09_g03930, Cc09_g05070, Cc09_g06980, Cc09_g08350, Cc09_g08500, Cc09_g09500, Cc09_g09900, Cc09_g09920, Cc10_g00610, Cc10_g00710, Cc10_g01050,
Cc10_g01770, Cc10_g03130, Cc10_g03140, Cc10_g04940, Cc10_g05190, Cc10_g05320, Cc10_g05550, Cc10_g05740, Cc10_g08740, Cc10_g09090, Cc10_g09690, Cc10_g12350, Cc10_g13190, Cc10_g13630, Cc10_g15320, Cc11_g01160, Cc11_g01380, Cc11_g01410, Cc11_g02910, Cc11_g03170, Cc11_g03710, Cc11_g05280, Cc11_g06410, Cc11_g07920, Cc11_g08970,
Cc11_g09610, Cc11_g10680, Cc11_g13540, Cc11_g14780, Cc11_g15220, Cc11_g15760, Cc11_g16640, Cc11_g17110, Cc11_g17340
